One subsystem of AGORA2 Lactobacillus gasseri JV V03, a genome-scale metabolic model of Lactobacillus gasseri JV V03, version 2.01: 6 reactions and 6 genes.
Reactions are grouped by the subsystem they have in other AGORA2 strains.

1. Digalacturonate hydrolase
   Digalacturonate + H2O ⇌ 2 D-Galacturonate  (cytoplasm)
   Genes: HMPREF0514_RS06780

2. a-galactosidase (stachyose), EC 3.2.1.22
   H2O + Stachyose ⇌ D-Galactose + Raffinose  (cytoplasm)
   Genes: WP_003649491.1 or HMPREF0514_RS06635

3. Raffinose galactohydrolase, EC 3.2.1.22
   H2O + Raffinose → D-Galactose + Sucrose  (cytoplasm)
   Genes: WP_003649491.1 or HMPREF0514_RS06635

4. sucrose hydrolyzing enzyme, EC 3.2.1.26
   H2O + Sucrose → D-Fructose + D-glucose  (cytoplasm)
   Genes: HMPREF0514_RS06820

5. raffinose hydrolyzing enzyme, EC 3.2.1.26
   H2O + Raffinose → D-Fructose + Melibiose  (cytoplasm)
   Genes: HMPREF0514_RS08795 or HMPREF0514_RS05900

6. a-galactosidase (melibiose), EC 3.2.1.22
   H2O + Melibiose → D-Galactose + D-glucose  (cytoplasm)
   Genes: WP_003649491.1 or HMPREF0514_RS06635

Subsystem: Plant polysaccharide degradation